# Biosynthesis of various plant secondary metabolites - Brevibacillus agri
KEGG pathway bagr00999
Organism: Brevibacillus agri (Prokaryotes > Bacteria > Bacilli > Brevibacillus)
Derived from the reference map by orthology, which does not show that the pathway is active here.
Only part of this genome's gene assignments is listed here.
Class: Metabolism > Biosynthesis of other secondary metabolites

[Reactions]
* L-Methionine => S-Adenosyl-L-methionine. Orthophosphate + Diphosphate + S-Adenosyl-L-methionine <=> ATP + L-Methionine + H2O (R00177, EC 2.5.1.6). Catalysed by S-adenosylmethionine synthetase: BA6348_05320.
* 3-Dehydroshikimate => 3,5-Dehydroshikimate. 3-Dehydroshikimate + NADP+ <=> 3,5-Dehydroshikimate + NADPH + H+ (R12885, EC 1.1.1.25). Catalysed by shikimate dehydrogenase: BA6348_19115.
